A KEGG organism pathway
Organism: Haloterrigena alkaliphila (Prokaryotes > Archaea > Methanobacteriota > Haloterrigena)
The steps and any description are KEGG's general ones. This genome's genes are matched to them by orthology.

[Genes]
J0X25_13605: glycoside hydrolase family 2 [K01192; EC 3.2.1.25]
J0X25_04550: sulfatase [K01565; EC 3.10.1.1]

The pathway described above: Lysosome - Haloterrigena alkaliphila
KEGG pathway hakz04142
Class: Cellular Processes > Transport and catabolism
